EMBL GEMs Geopsychrobacter electrodiphilus DSM 16401: Cofactor and Prosthetic Group Biosynthesis
Organism: Geopsychrobacter electrodiphilus DSM 16401
111 reactions and 111 genes.
The model file names no subsystems; reactions are grouped by the subsystem or pathway that their identifiers have in BiGG, VMH, KEGG or MetaCyc, so a group may be only a fragment of its pathway.

reaction | equation | compartment | EC | gene rule | PMID
ADCS: 4-amino-4-deoxychorismate synthase | Chorismate + L-Glutamine -> 4-amino-4-deoxychorismate + L-Glutamate | cytosol | 2.6.1.85 | WP_020675512.1 and WP_020676962.1 | -
ADCL: 4-aminobenzoate synthase | 4-amino-4-deoxychorismate -> 4-Aminobenzoate + H+ + Pyruvate | cytosol | 4.1.3.38 | WP_020674645.1 | -
DHPS2: Dihydropteroate synthase | 4-Aminobenzoate + 6-hydroxymethyl-dihydropterin pyrophosphate -> Dihydropteroate + Diphosphate | cytosol | 2.5.1.15 | WP_020676945.1 | -
DHFS: Dihydrofolate synthase | ATP + Dihydropteroate + L-Glutamate -> ADP + 7,8-Dihydrofolate + H+ + Phosphate | cytosol | 6.3.2.17 | WP_020676945.1 or WP_020676951.1 | -
DHFR: Dihydrofolate reductase | 7,8-Dihydrofolate + H+ + NADPH <-> NADP+ + 5,6,7,8-Tetrahydrofolate | cytosol | 1.5.1.3 | WP_020674621.1 | -
DXPS: 1-deoxy-D-xylulose 5-phosphate synthase | Glyceraldehyde 3-phosphate + H+ + Pyruvate -> CO2 + 1-deoxy-D-xylulose 5-phosphate | cytosol | 2.2.1.7 | WP_020676053.1 | -
DXPRIi: 1-deoxy-D-xylulose reductoisomerase | 1-deoxy-D-xylulose 5-phosphate + H+ + NADPH -> 2-C-methyl-D-erythritol 4-phosphate + NADP+ | cytosol | 1.1.1.267 | WP_020676539.1 | -
MEPCT: 2-C-methyl-D-erythritol 4-phosphate cytidylyltransferase | 2-C-methyl-D-erythritol 4-phosphate + CTP + H+ -> 4-(cytidine 5'-diphospho)-2-C-methyl-D-erythritol + Diphosphate | cytosol | 2.7.7.60 | WP_026362521.1 | -
CDPMEK: 4-(cytidine 5'-diphospho)-2-C-methyl-D-erythritol kinase | 4-(cytidine 5'-diphospho)-2-C-methyl-D-erythritol + ATP -> 2-phospho-4-(cytidine 5'-diphospho)-2-C-methyl-D-erythritol + ADP + H+ | cytosol | 2.7.1.148 | WP_020675460.1 | -
MECDPS: 2-C-methyl-D-erythritol 2,4-cyclodiphosphate synthase | 2-phospho-4-(cytidine 5'-diphospho)-2-C-methyl-D-erythritol -> 2-C-methyl-D-erythritol 2,4-cyclodiphosphate + CMP | cytosol | 4.6.1.12 | WP_026362522.1 | -
PDX5PS: Pyridoxine 5'-phosphate synthase | 1-deoxy-D-xylulose 5-phosphate + NAD+ + O-Phospho-4-hydroxy-L-threonine -> CO2 + H+ + 2 H2O + NADH + Pyridoxine 5'-phosphate + Phosphate | cytosol | - | WP_020676941.1 and WP_020677606.1 | -
PDX5POi: Pyridoxine 5'-phosphate oxidase | O2 + Pyridoxine 5'-phosphate -> Hydrogen peroxide + Pyridoxal 5'-phosphate | cytosol | 1.4.3.5 | WP_020674975.1 | -
ALATA_D2: D-alanine transaminase | D-Alanine + Pyridoxal 5'-phosphate -> Pyridoxamine 5'-phosphate + Pyruvate | cytosol | - | WP_083928937.1 | -
HYPOE: Hypothetical enyme | H2O + Pyridoxamine 5'-phosphate -> Phosphate + Pyridoxamine | cytosol | 3.1.3.74 | - | -
PYAM5PO: Pyridoxamine 5'-phosphate oxidase | H2O + O2 + Pyridoxamine 5'-phosphate -> Hydrogen peroxide + Ammonium + Pyridoxal 5'-phosphate | cytosol | 1.4.3.5 | WP_020674975.1 | -
ALATA_L2: Alanine transaminase | L-Alanine + Pyridoxal 5'-phosphate -> Pyridoxamine 5'-phosphate + Pyruvate | cytosol | - | WP_083928937.1 | -
THZPSN: Thiazole phosphate synthesis | ATP + L-Cysteine + 1-deoxy-D-xylulose 5-phosphate + L-Tyrosine -> 4-Methyl-5-(2-phosphoethyl)-thiazole + L-Alanine + AMP + CO2 + H+ + H2O + Diphosphate + 4-Hydroxy-benzyl alcohol | cytosol | - | WP_020676000.1 or (WP_020676002.1 and WP_033423250.1) | -
TMPPP: Thiamine-phosphate diphosphorylase | 2-Methyl-4-amino-5-hydroxymethylpyrimidine diphosphate + 4-Methyl-5-(2-phosphoethyl)-thiazole + H+ -> Diphosphate + Thiamin monophosphate | cytosol | 2.5.1.3 | WP_020675347.1 or WP_020677842.1 | -
TMPK: Thiamine-phosphate kinase | ATP + Thiamin monophosphate -> ADP + Thiamine diphosphate | cytosol | 2.7.4.16 | WP_020678209.1 | -
GLUTRS: Glutamyl-tRNA synthetase | ATP + L-Glutamate + TRNA (Glu) -> AMP + L-Glutamyl-tRNA(Glu) + Diphosphate | cytosol | 6.1.1.24 | WP_020676273.1 or WP_026362385.1 | -
GLUTRR: Glutamyl-tRNA reductase | L-Glutamyl-tRNA(Glu) + H+ + NADPH -> L-Glutamate 1-semialdehyde + NADP+ + TRNA (Glu) | cytosol | 1.2.1.70 | WP_020677228.1 | -
G1SAT: Glutamate-1-semialdehyde aminotransferase | L-Glutamate 1-semialdehyde <-> 5-Amino-4-oxopentanoate | cytosol | 5.4.3.8 | WP_020674547.1 or WP_020677005.1 | -
PPBNGS: Porphobilinogen synthase | 2 5-Amino-4-oxopentanoate -> H+ + 2 H2O + Porphobilinogen | cytosol | 4.2.1.24 | WP_020677231.1 | -
HMBS: Hydroxymethylbilane synthase | H2O + 4 Porphobilinogen -> Hydroxymethylbilane + 4 Ammonium | cytosol | 4.3.1.8 | WP_020677229.1 | -
UPP3S: Uroporphyrinogen-III synthase | Hydroxymethylbilane -> H2O + Uroporphyrinogen III | cytosol | 4.2.1.75 | WP_020677230.1 | -
UPP3MT: Uroporphyrinogen methyltransferase | 2 S-Adenosyl-L-methionine + Uroporphyrinogen III -> 2 S-Adenosyl-L-homocysteine + Dihydrosirohydrochlorin + H+ | cytosol | 2.1.1.107 | WP_020677230.1 | -
SHCHD2: Sirohydrochlorin dehydrogenase (NAD) | Dihydrosirohydrochlorin + NAD+ -> H+ + NADH + Sirohydrochlorin | cytosol | 1.3.1.76 | WP_020677226.1 | -
SHCHF: Sirohydrochlorin ferrochelatase | Fe2+ + Sirohydrochlorin -> 3 H+ + Siroheme | cytosol | 4.99.1.4 | WP_020677226.1 | -
UPPDC1: Uroporphyrinogen decarboxylase (uroporphyrinogen III) | 4 H+ + Uroporphyrinogen III -> 4 CO2 + Coproporphyrinogen III | cytosol | 4.1.1.37 | WP_020675084.1 | -
CPPPGO: Coproporphyrinogen oxidase (O2 required) | Coproporphyrinogen III + 2 H+ + O2 -> 2 CO2 + 2 H2O + Protoporphyrinogen IX | cytosol | 1.3.3.3 | WP_020675165.1 or WP_020678169.1 | -
PPPGO: Protoporphyrinogen oxidase (aerobic) | 1.5 O2 + Protoporphyrinogen IX -> 3 H2O + Protoporphyrin | cytosol | 1.3.3.4 | WP_020677037.1 | -
FCLT: Ferrochelatase | Fe2+ + Protoporphyrin -> 2 H+ + Protoheme | cytosol | 4.99.1.1 | WP_020675085.1 | -
HEMEOS: Heme O synthase | Farnesyl diphosphate + H2O + Protoheme -> Heme O + Diphosphate | cytosol | 2.5.1.- | WP_020675104.1 | -
CPPPGO2: Oxygen Independent coproporphyrinogen-III oxidase | 2 S-Adenosyl-L-methionine + Coproporphyrinogen III -> 2 CO2 + 2 5'-Deoxyadenosine + 2 L-Methionine + Protoporphyrinogen IX | cytosol | 1.3.99.22 | WP_020677464.1 | -
5DOAN: 5'-deoxyadenosine nuclosidase | 5'-Deoxyadenosine + H2O -> 5'-deoxyribose + Adenine | cytosol | - | - | -
OHPBAT: O-Phospho-4-hydroxy-L-threonine:2-oxoglutarate aminotransferase | L-Glutamate + 2-Oxo-3-hydroxy-4-phosphobutanoate <-> 2-Oxoglutarate + O-Phospho-4-hydroxy-L-threonine | cytosol | 2.6.1.52 | WP_020677413.1 | -
AMMQT8_2: S-adenosylmethione:2-demethylmenaquinone methyltransferase | 2-Demethylmenaquinone 8 + S-Adenosyl-L-methionine -> S-Adenosyl-L-homocysteine + H+ + Menaquinone 8 | cytosol | - | WP_020675142.1 or WP_020675424.1 | -
AMPMS2: 4-amino-2-methyl-5-phosphomethylpyrimidine synthetase | 5-amino-1-(5-phospho-D-ribosyl)imidazole + H2O + NAD+ -> 4-Amino-2-methyl-5-phosphomethylpyrimidine + 2 Formate + 3 H+ + NADH | cytosol | - | WP_020675346.1 | -
PMPK: Phosphomethylpyrimidine kinase | 4-Amino-2-methyl-5-phosphomethylpyrimidine + ATP -> 2-Methyl-4-amino-5-hydroxymethylpyrimidine diphosphate + ADP | cytosol | 2.7.4.7 | WP_020675347.1 | -
ASPO3: L-aspartate oxidase | L-Aspartate + Ubiquinone-8 -> H+ + Iminoaspartate + Ubiquinol-8 | cytosol | - | - | -
QULNS: Quinolinate synthase | Dihydroxyacetone phosphate + Iminoaspartate -> 2 H2O + Phosphate + Quinolinate | cytosol | 2.5.1.72 | WP_020677602.1 | -
NNDPR: Nicotinate-nucleotide diphosphorylase (carboxylating) | 2 H+ + 5-Phospho-alpha-D-ribose 1-diphosphate + Quinolinate -> CO2 + Nicotinate D-ribonucleotide + Diphosphate | cytosol | 2.4.2.19 | WP_020676638.1 | -
BTS3r: Biotin synthase | Dethiobiotin + 2 Sulfur <-> Biotin + Hydrogen sulfide | cytosol | 2.8.1.6 | - | -
BTS4: Biotin synthase | S-Adenosyl-L-methionine + Dethiobiotin + Sulfur -> Biotin + 5'-Deoxyadenosine + H+ + L-Methionine | cytosol | 2.8.1.6 | WP_020675165.1 | -
CPMPS: Cyclic pyranopterin monophosphate synthase | GTP + H2O -> Cyclic pyranopterin monophosphate + Diphosphate | cytosol | 4.1.99.18 | (WP_020675167.1 and WP_020677304.1) or (WP_020676764.1 and WP_020677304.1) or (WP_020677304.1 and WP_020677380.1) | -
MPTS: Molybdopterin synthase | Cyclic pyranopterin monophosphate + Cu2+ + 2 MoaD Protein with thiocarboxylate -> 5 H+ + 2 MoaD Protein with carboxylate + Molybdopterin | cytosol | - | WP_020676737.1 and WP_020677377.1 | -
MPTSS: Molybdopterin synthase sulfurylase | ATP + H+ + MoaD Protein with carboxylate -> MoaD Protein with bound AMP + Diphosphate | cytosol | - | WP_020676736.1 or WP_026362154.1 | -
MOADSUx: MoaD sulfuration (nadh, assumed) | IscS with bound sulfur + MoaD Protein with bound AMP + NADH -> AMP + IscS sulfur acceptor protein + MoaD Protein with thiocarboxylate + NAD+ | cytosol | - | WP_020676100.1 and WP_020676737.1 | -
ICYSDS: ISC Cysteine desulfuration | L-Cysteine + IscS sulfur acceptor protein -> L-Alanine + IscS with bound sulfur | cytosol | - | WP_020674517.1 or WP_020676100.1 | -
I2FE2SR: ISC [2Fe-2S] regeneration | [2Fe-1S] desulfurated iron-sulfur cluster + IscS with bound sulfur + IscU scaffold protein -> 4 H+ + IscS sulfur acceptor protein + IscU with bound [2Fe-2S] cluster | cytosol | - | WP_020674516.1 and WP_020676100.1 | -
I2FE2SS2: ISC [2Fe-2S] Synthesis II | FADH2 + 2 Fe2+ + 2 IscS with bound sulfur + IscU with bound [2Fe-2S] cluster -> FAD + 6 H+ + 2 IscS sulfur acceptor protein + IscU with two bound [2Fe-2S] clusters | cytosol | - | WP_020674516.1 and WP_020676100.1 | -
I4FE4SR: ISC [4Fe-4S] Reduction | FADH2 + 2 H+ + IscU with two bound [2Fe-2S] clusters -> FAD + IscU with bound [4Fe-4S] cluster | cytosol | - | WP_020674516.1 and WP_020676100.1 | -
I4FE4ST: ISC [4Fe-4S] Transfer | 4 H+ + IscU with bound [4Fe-4S] cluster -> [4Fe-4S] iron-sulfur cluster + IscU scaffold protein | cytosol | - | WP_020674516.1 and WP_020676100.1 | -
FESD1s: Iron-sulfur cluster damage (peroxide, spontaneous) | 2 [4Fe-4S] iron-sulfur cluster + 2 H+ + Hydrogen peroxide -> 2 [3Fe-4S] damaged iron-sulfur cluster + 2 Fe3+ + 2 H2O | cytosol | - | none (spontaneous) | -
FESR: Iron-sulfur cluster repair | [3Fe-4S] damaged iron-sulfur cluster + Fe2+ -> [4Fe-4S] iron-sulfur cluster | cytosol | - | WP_020678035.1 | -
LIPOS: Lipoate synthase | [4Fe-4S] iron-sulfur cluster + 2 S-Adenosyl-L-methionine + H+ + NAD+ + Octanoate (protein bound) -> [2Fe-2S] iron-sulfur cluster + 2 5'-Deoxyadenosine + 2 Fe2+ + Lipoate (protein bound) + 2 L-Methionine + NADH | cytosol | - | WP_020675149.1 | -
BTS5: Biotin synthase | [2Fe-2S] iron-sulfur cluster + S-Adenosyl-L-methionine + Dethiobiotin -> [2Fe-1S] desulfurated iron-sulfur cluster + Biotin + 5'-Deoxyadenosine + H+ + L-Methionine | cytosol | - | WP_020676231.1 | -
I2FE2ST: ISC [2Fe-2S] Transfer | 4 H+ + IscU with bound [2Fe-2S] cluster -> [2Fe-2S] iron-sulfur cluster + IscU scaffold protein | cytosol | - | WP_020674516.1 and WP_020676100.1 | -
MPTAT: Molybdopterin adenylyltransferase | ATP + H+ + Molybdopterin -> Adenylated molybdopterin + Diphosphate | cytosol | 2.7.7.75 | WP_020676632.1 | -
BMOCOS: Bis-molybdenum cofactor synthase | Molybdenum cofactor + Adenylated molybdopterin -> AMP + Bis-molybdenum cofactor + Cu2+ | cytosol | - | WP_020676723.1 or WP_020677378.1 | -
BMOGDS1: Bis-molybdopterin guanine dinucleotide synthase (single GDP) | Bis-molybdenum cofactor + GTP + H+ -> Bis-molybdopterin mono-guanine dinucleotide + Diphosphate | cytosol | - | WP_020674519.1 or WP_020677372.1 | -
BMOGDS2: Bis-molybdopterin guanine dinucleotide synthase | Bis-molybdopterin mono-guanine dinucleotide + GTP + H+ -> Bis-molybdopterin guanine dinucleotide + Diphosphate | cytosol | - | WP_020674519.1 or WP_020677372.1 | -
MOCOS: Molybdenum cofactor synthase | 2 H+ + Molybdate + Adenylated molybdopterin -> AMP + Cu2+ + H2O + Molybdenum cofactor | cytosol | - | WP_020676723.1 or WP_020677378.1 | -
MOGDS: Molybdopterin guanine dinucleotide synthase | GTP + H+ + Molybdenum cofactor -> Molybdopterin guanine dinucleotide + Diphosphate | cytosol | - | WP_020674519.1 or WP_020677372.1 | -
DB4PS: 3,4-Dihydroxy-2-butanone-4-phosphate synthase | D-Ribulose 5-phosphate -> 3,4-dihydroxy-2-butanone 4-phosphate + Formate + H+ | cytosol | 4.1.99.12 | WP_020675844.1 | -
RBFSa: Riboflavin synthase | 4-(1-D-Ribitylamino)-5-aminouracil + 3,4-dihydroxy-2-butanone 4-phosphate -> 6,7-Dimethyl-8-(1-D-ribityl)lumazine + 2 H2O + Phosphate | cytosol | 2.5.1.78 | WP_020675843.1 and WP_020675845.1 | -
RBFSb: Riboflavin synthase | 2 6,7-Dimethyl-8-(1-D-ribityl)lumazine -> 4-(1-D-Ribitylamino)-5-aminouracil + Riboflavin | cytosol | 2.5.1.9 | WP_020675843.1 or (WP_020675843.1 and WP_020675845.1) | -
RBFK: Riboflavin kinase | ATP + Riboflavin -> ADP + FMN + H+ | cytosol | 2.7.1.26 | WP_020676446.1 | -
FMNAT: FMN adenylyltransferase | ATP + FMN + H+ -> FAD + Diphosphate | cytosol | 2.7.7.2 | WP_020676446.1 | -
FMNRx: FMN reductase | FMN + H+ + NADH -> Reduced FMN + NAD+ | cytosol | 1.5.1.42 | WP_020678116.1 | -
DMPPS: 1-hydroxy-2-methyl-2-(E)-butenyl 4-diphosphate reductase (dmpp) | H+ + 1-hydroxy-2-methyl-2-(E)-butenyl 4-diphosphate + NADH -> Dimethylallyl diphosphate + H2O + NAD+ | cytosol | 1.17.1.2 | WP_020675635.1 or WP_020675636.1 | -
DMATT: Dimethylallyltranstransferase | Dimethylallyl diphosphate + Isopentenyl diphosphate -> Geranyl diphosphate + Diphosphate | cytosol | 2.5.1.1 | WP_020676052.1 or WP_020676352.1 | -
GRTT: Geranyltranstransferase | Geranyl diphosphate + Isopentenyl diphosphate -> Farnesyl diphosphate + Diphosphate | cytosol | 2.5.1.10 | WP_020676052.1 or WP_020676352.1 | -
OCTDPS: Octaprenyl pyrophosphate synthase | Farnesyl diphosphate + 5 Isopentenyl diphosphate -> All-trans-Octaprenyl diphosphate + 5 Diphosphate | cytosol | 2.5.1.90 | WP_020676352.1 | -
DHNAOT4: 1,4-dihydroxy-2-naphthoate octaprenyltransferase | 1,4-Dihydroxy-2-naphthoate + H+ + All-trans-Octaprenyl diphosphate -> 2-Demethylmenaquinol 8 + CO2 + Diphosphate | cytosol | 2.5.1.74 | WP_020674795.1 and WP_026362167.1 | -
AMMQLT8: S-adenosylmethione:2-demthylmenaquinole methyltransferase (menaquinone 8) | 2-Demethylmenaquinol 8 + S-Adenosyl-L-methionine -> S-Adenosyl-L-homocysteine + H+ + Menaquinol 8 | cytosol | 2.1.1.163 | WP_020675424.1 or WP_026362356.1 | -
UDCPDPS: Undecaprenyl diphosphate synthase | Farnesyl diphosphate + 8 Isopentenyl diphosphate -> 8 Diphosphate + Undecaprenyl diphosphate | cytosol | 2.5.1, 2.5.1.31, 2.5.1. | WP_033423243.1 | -
E4PD: Erythrose 4-phosphate dehydrogenase | D-Erythrose 4-phosphate + H2O + NAD+ <-> 4-Phospho-D-erythronate + 2 H+ + NADH | cytosol | 1.2.1.72 | WP_020676287.1 | -
PERD: Erythronate 4-phosphate (4per) dehydrogenase | 4-Phospho-D-erythronate + NAD+ <-> H+ + NADH + 2-Oxo-3-hydroxy-4-phosphobutanoate | cytosol | 1.1.1.290 | WP_020674756.1 | -
GDPDPK: GDP diphosphokinase | ATP + GDP -> AMP + H+ + Guanosine 3',5'-bis(diphosphate) | cytosol | 2.7.6.5 | WP_020675727.1 or WP_020676072.1 | -
PPGPPDP: Guanosine-3',5'-bis(diphosphate) 3'-diphosphatase | H2O + Guanosine 3',5'-bis(diphosphate) -> GDP + Diphosphate | cytosol | 3.1.7.2 | WP_020675830.1 or WP_020676072.1 | -
GTHOr: Glutathione oxidoreductase | Oxidized glutathione + H+ + NADPH <-> 2 Reduced glutathione + NADP+ | cytosol | 1.8.1.7 | WP_020675208.1 | -
GTHRDHpp: Glutathione hydralase (periplasmic) | Reduced glutathione + H2O -> Cys-Gly + L-Glutamate | periplasm | 3.4.19, 3.4.19.13 | WP_020675655.1 | -
GTPCI: GTP cyclohydrolase I | GTP + H2O -> 2-Amino-4-hydroxy-6-(erythro-1,2,3-trihydroxypropyl)dihydropteridine triphosphate + Formate + H+ | cytosol | 3.5.4.16 | WP_083928956.1 | -
DNTPPA: Dihydroneopterin triphosphate pyrophosphatase | 2-Amino-4-hydroxy-6-(erythro-1,2,3-trihydroxypropyl)dihydropteridine triphosphate + H2O -> Dihydroneopterin monophosphate + H+ + Diphosphate | cytosol | 3.6.1.67 | WP_020674791.1 or WP_020675181.1 or WP_020676360.1 or WP_020676684.1 or WP_020677087.1 or WP_020677988.1 | -
DNMPPA: Dihydroneopterin monophosphate dephosphorylase | Dihydroneopterin monophosphate + H2O -> Dihydroneopterin + Phosphate | cytosol | 3.6.1.- | WP_020674791.1 or WP_020676360.1 or WP_020677988.1 | -
DHNPA2r: Dihydroneopterin aldolase reversible | Dihydroneopterin <-> 6-hydroxymethyl dihydropterin + Glycolaldehyde | cytosol | 4.1.2.25 | WP_020674732.1 | -
HPPK2: 6-hydroxymethyl-dihydropterin pyrophosphokinase | 6-hydroxymethyl dihydropterin + ATP -> 6-hydroxymethyl-dihydropterin pyrophosphate + AMP + H+ | cytosol | 2.7.6.3 | WP_020674734.1 | -
GTPCII2: GTP cyclohydrolase II (25drapp) | GTP + 3 H2O -> 2,5-Diamino-6-(ribosylamino)-4-(3H)-pyrimidinone 5'-phosphate + Formate + 2 H+ + Diphosphate | cytosol | 3.5.4.25 | WP_020675844.1 | -
DHPPDA2: Diaminohydroxyphosphoribosylaminopryrimidine deaminase (25drapp) | 2,5-Diamino-6-(ribosylamino)-4-(3H)-pyrimidinone 5'-phosphate + H+ + H2O -> 5-Amino-6-(5'-phosphoribosylamino)uracil + Ammonium | cytosol | 3.5.4.26 | WP_020675842.1 | -
APRAUR: 5-amino-6-(5-phosphoribosylamino)uracil reductase | 5-Amino-6-(5'-phosphoribosylamino)uracil + H+ + NADPH -> 5-Amino-6-(5'-phosphoribitylamino)uracil + NADP+ | cytosol | 1.1.1.193 | WP_020675842.1 | -
PMDPHT: Pyrimidine phosphatase | 5-Amino-6-(5'-phosphoribitylamino)uracil + H2O -> 4-(1-D-Ribitylamino)-5-aminouracil + Phosphate | cytosol | 3.1.3.- | - | -
GTPDPK: GTP diphosphokinase | ATP + GTP -> AMP + Guanosine 3'-diphosphate 5'-triphosphate + H+ | cytosol | 2.7.6.5 | WP_020675727.1 or WP_020676072.1 or WP_020676169.1 | -
GDPTPDP: Guanosine 3'-diphosphate 5'-triphosphate 3'-diphosphatase | Guanosine 3'-diphosphate 5'-triphosphate + H2O -> GTP + Diphosphate | cytosol | 3.1.7.2 | WP_020675830.1 or WP_020676072.1 | -
HMPK1: Hydroxymethylpyrimidine kinase (ATP) | 4-Amino-5-hydroxymethyl-2-methylpyrimidine + ATP -> 4-Amino-2-methyl-5-phosphomethylpyrimidine + ADP + H+ | cytosol | 2.7.1.49 | WP_020675347.1 | -
IPDPS: 1-hydroxy-2-methyl-2-(E)-butenyl 4-diphosphate reductase (ipdp) | H+ + 1-hydroxy-2-methyl-2-(E)-butenyl 4-diphosphate + NADH -> H2O + Isopentenyl diphosphate + NAD+ | cytosol | 1.17.1.2 | WP_020675635.1 or WP_020675636.1 | -
LIPOCT: Lipoyl(octanoyl) transferase | H+ + Octanoyl-ACP (n-C8:0ACP) -> Acyl carrier protein + Octanoate (protein bound) | cytosol | - | WP_020675150.1 | -
MOHMT: 3-methyl-2-oxobutanoate hydroxymethyltransferase | 3-Methyl-2-oxobutanoate + H2O + 5,10-Methylenetetrahydrofolate -> 2-Dehydropantoate + 5,6,7,8-Tetrahydrofolate | cytosol | 2.1.2.11 | WP_020676123.1 | -
DPR: 2-dehydropantoate 2-reductase | 2-Dehydropantoate + H+ + NADPH -> NADP+ + (R)-Pantoate | cytosol | 1.1.1.169 | WP_020677162.1 or WP_020678330.1 or WP_020678348.1 | -
PANTS: Pantothenate synthase | Beta-Alanine + ATP + (R)-Pantoate -> AMP + H+ + (R)-Pantothenate + Diphosphate | cytosol | 6.3.2.1 | WP_020676124.1 | -
PNTK: Pantothenate kinase | ATP + (R)-Pantothenate -> D-4'-Phosphopantothenate + ADP + H+ | cytosol | 2.7.1.33 | WP_020676636.1 | -
NADDP: NAD diphosphatase | H2O + NAD+ -> AMP + 2 H+ + NMN | cytosol | 3.6.1.9 | WP_020675180.1 or WP_020675389.1 | -
NADK: NAD kinase | ATP + NAD+ -> ADP + H+ + NADP+ | cytosol | 2.7.1.23 | WP_026362234.1 | -
NADS1: NAD synthase (nh3) | ATP + Deamino-NAD+ + Ammonium -> AMP + H+ + NAD+ + Diphosphate | cytosol | 6.3.1.5 | WP_020675378.1 | -
NNAM: Nicotinamidase | H2O + Nicotinamide -> Nicotinate + Ammonium | cytosol | 3.5.1.19 | WP_020674460.1 or WP_020677068.1 | -
NAMNPP: Nicotinic acid mononucleotide pyrophosphorylase | ATP + H2O + Nicotinate + 5-Phospho-alpha-D-ribose 1-diphosphate -> ADP + Nicotinate D-ribonucleotide + Phosphate + Diphosphate | cytosol | 6.3.4.21 | WP_020677069.1 | -
NPHS: Naphthoate synthase | O-Succinylbenzoyl-CoA -> CoA + 1,4-Dihydroxy-2-naphthoate | cytosol | 4.1.3.36 | WP_083928772.1 | -
PPCDC: Phosphopantothenoylcysteine decarboxylase | N-((R)-4-Phosphopantothenoyl)-L-cysteine + H+ -> CO2 + Pantetheine 4'-phosphate | cytosol | 4.1.1.36 | WP_020675768.1 | -
PTPATi: Pantetheine-phosphate adenylyltransferase | ATP + H+ + Pantetheine 4'-phosphate -> Dephospho-CoA + Diphosphate | cytosol | 2.7.7.3 | WP_020676262.1 | -
DPCOAK: Dephospho-CoA kinase | ATP + Dephospho-CoA -> ADP + CoA + H+ | cytosol | 2.7.1.24 | WP_083928945.1 | -
PYDXK: Pyridoxal kinase | ATP + Pyridoxal -> ADP + H+ + Pyridoxal 5'-phosphate | cytosol | 2.7.1.35 | - | -